Pathway: Retinol metabolism - Trachemys scripta elegans (red-eared slider)
KEGG pathway tst00830
Organism: Trachemys scripta elegans (red-eared slider) (Eukaryotes > Animals > Reptiles > Testudines)
Derived from the reference map by orthology, which does not show that the pathway is active here.
Class: Metabolism > Metabolism of cofactors and vitamins

Reactions:
- beta-Carotene => Retinal. beta-Carotene + Oxygen <=> 2 Retinal (R00032, EC 1.13.11.63). Catalysed by beta-carotene 15,15'-dioxygenase: BCO1 (117886728).
- Retinal => Retinoate. Retinal + NAD+ + H2O <=> Retinoate + NADH + H+ (R02123, EC 1.2.1.36). Catalysed by retinal dehydrogenase: 117875210, ALDH1A1 (117878955), ALDH1A2 (117883790).
- Retinoate => all-trans-Retinoyl-beta-glucuronide. Retinoate + UDP-glucuronate <=> all-trans-Retinoyl-beta-glucuronide + UDP (R02902, EC 2.4.1.17). Catalysed by glucuronosyltransferase: 117878009, 117884789.
- Retinoate => all-trans-18-Hydroxyretinoic acid. Retinoate + [Reduced NADPH---hemoprotein reductase] + Oxygen <=> all-trans-18-Hydroxyretinoic acid + [Oxidized NADPH---hemoprotein reductase] + H2O (R08390, EC 1.14.14.1, 1.14.14.-). Catalysed by cytochrome P450 family 2 subfamily C: 117887460, 117888580, 117888938; cytochrome P450 family 3 subfamily A: 117883793, 117883831, 117883976; cytochrome P450 family 26 subfamily A: 117880935; cytochrome P450 family 26 subfamily B: 117878155; cytochrome P450 family 26 subfamily C: 117881036.
- Retinoate => all-trans-5,6-Epoxyretinoic acid. Retinoate + NADPH + H+ + Oxygen <=> all-trans-5,6-Epoxyretinoic acid + NADP+ + H2O (R08391, EC 1.14.14.1). Catalysed by cytochrome P450 family 3 subfamily A: 117883793, 117883831, 117883976.
- Retinoate => all-trans-4-Hydroxyretinoic acid. Retinoate + [Reduced NADPH---hemoprotein reductase] + Oxygen <=> all-trans-4-Hydroxyretinoic acid + [Oxidized NADPH---hemoprotein reductase] + H2O (R08392, EC 1.14.14.1, 1.14.14.-). Catalysed by cytochrome P450 family 2 subfamily C: 117887460, 117888580, 117888938; cytochrome P450 family 2 subfamily W1: 117884294; cytochrome P450 family 3 subfamily A: 117883793, 117883831, 117883976; cytochrome P450 family 26 subfamily A: 117880935; cytochrome P450 family 26 subfamily B: 117878155; cytochrome P450 family 26 subfamily C: 117881036.
- Retinal => Retinoate. Retinal + Oxygen + H2O <=> Retinoate + Hydrogen peroxide (R02125, EC 1.2.3.1). Catalysed by aldehyde oxidase: 117885114.
- 11-cis-Retinal <=> 11-cis-Retinol. 11-cis-Retinol + NAD+ <=> 11-cis-Retinal + NADH + H+ (R03048, EC 1.1.1.315, 1.1.1.-). Catalysed by 11-cis-retinol dehydrogenase / 3alpha-hydroxysteroid dehydrogenase: RDH5 (117888703); retinol dehydrogenase 10: RDH10 (117873581), 117885887.
- 11-cis-Retinol => 11-cis-Retinyl palmitate. Palmitoyl-CoA + 11-cis-Retinol <=> CoA + 11-cis-Retinyl palmitate (R08381, EC 2.3.1.76). Catalysed by diacylglycerol O-acyltransferase 1: DGAT1 (117871848), 117886576.
- 11-cis-Retinol => 11-cis-Retinyl palmitate. Palmitoylphosphatidylcholine + 11-cis-Retinol <=> 11-cis-Retinyl palmitate + 2-Acyl-sn-glycero-3-phosphocholine (R08389, EC 2.3.1.135). Catalysed by phosphatidylcholine-retinol O-acyltransferase: LRAT (117877603).
- 11-cis-Retinal <=> 11-cis-Retinol. 11-cis-Retinol + NADP+ <=> 11-cis-Retinal + NADPH + H+ (R08380, EC 1.1.1.-). Catalysed by retinol dehydrogenase 10: RDH10, 117885887.
- 9-cis-Retinol <=> 9-cis-Retinal. 9-cis-Retinol + NAD+ <=> 9-cis-Retinal + NADH + H+ (R08382, EC 1.1.1.315). Catalysed by 11-cis-retinol dehydrogenase / 3alpha-hydroxysteroid dehydrogenase: RDH5.
- 9-cis-Retinal => 9-cis-Retinoic acid. 9-cis-Retinal + Oxygen + H2O <=> 9-cis-Retinoic acid + Hydrogen peroxide (R08384, EC 1.2.3.1). Catalysed by aldehyde oxidase: 117885114.
- 9-cis-Retinal => 9-cis-Retinoic acid. 9-cis-Retinal + NAD+ + H2O <=> 9-cis-Retinoic acid + NADH + H+ (R08385, EC 1.2.1.36). Catalysed by retinal dehydrogenase: 117875210, ALDH1A1, ALDH1A2.
- 9-cis-Retinol <=> 9-cis-Retinal. 9-cis-Retinol + NADP+ <=> 9-cis-Retinal + NADPH + H+ (R08383, EC 1.1.1.-). Catalysed by retinol dehydrogenase 12: 117876877.
- Retinol <=> Retinal. Retinol + NAD+ <=> Retinal + NADH + H+ (R02124, EC 1.1.1.1, 1.1.1.105). Catalysed by S-(hydroxymethyl)glutathione dehydrogenase / alcohol dehydrogenase: 117877948; retinol dehydrogenase / 3alpha-hydroxysteroid dehydrogenase: DHRS9 (117885126); 17beta-estradiol 17-dehydrogenase / all-trans-retinol dehydrogenase (NAD+) / 3alpha(17beta)-hydroxysteroid dehydrogenase (NAD+): HSD17B6 (117888588); alcohol dehydrogenase 1/7: 117877852, 117877929; alcohol dehydrogenase 4: 117877947; all-trans-retinol dehydrogenase (NAD+): 117871821, 117873503.
- Retinol => Retinyl ester. Acyl-CoA + Retinol <=> CoA + Retinyl ester (R02366, EC 2.3.1.76). Catalysed by diacylglycerol O-acyltransferase 1: DGAT1, 117886576.
- Retinyl ester => Retinol. Retinyl palmitate + H2O <=> Retinol + Hexadecanoic acid (R02368, EC 3.1.1.-). Catalysed by patatin-like phospholipase domain-containing protein 4: PNPLA4 (117870263).
- Retinol <=> Retinyl palmitate. Palmitoyl-CoA + Retinol <=> CoA + Retinyl palmitate (R02367, EC 2.3.1.76). Catalysed by diacylglycerol O-acyltransferase 1: DGAT1, 117886576.
- Retinol => all-trans-13,14-Dihydroretinol. all-trans-13,14-Dihydroretinol + Acceptor <=> Retinol + Reduced acceptor (R07163, EC 1.3.99.23). Catalysed by all-trans-retinol 13,14-reductase: 117869357, RETSAT (117872877).
- Retinol <=> Retinal. Retinol + NADP+ <=> Retinal + NADPH + H+ (R08379, EC 1.1.1.300, 1.1.1.-). Catalysed by short-chain dehydrogenase/reductase 3: DHRS3 (117867783); retinol dehydrogenase 10: RDH10, 117885887; retinol dehydrogenase 12: 117876877.
- Retinol => Retinyl ester. Phosphatidylcholine + Retinol <=> 2-Acyl-sn-glycero-3-phosphocholine + Retinyl ester (R08387, EC 2.3.1.135). Catalysed by phosphatidylcholine-retinol O-acyltransferase: LRAT.
- Retinyl ester => 11-cis-Retinol. Retinyl ester + H2O <=> 11-cis-Retinol + Fatty acid (R08388, EC 3.1.1.64). Catalysed by retinoid isomerohydrolase / lutein isomerase: RPE65 (117881743).
- Retinol => all-trans-3,4-Didehydroretinol. Retinol + 2 Reduced adrenal ferredoxin + 2 H+ + Oxygen <=> all-trans-3,4-Didehydroretinol + 2 Oxidized adrenal ferredoxin + 2 H2O (R11952, EC 1.14.19.53). Catalysed by all-trans-retinol 3,4-desaturase: 117885095.
